Organism: Anopheles aquasalis. Proteins placed by automatic annotation (unreviewed entries).

Member: cytochrome-c oxidase (EC 7.1.1.9). Genes: COI (Q8HBN4)
  4 Fe(II)-[cytochrome c] + O2 + 8 H(+)(in) = 4 Fe(III)-[cytochrome c] + 2 H2O + 4 H(+)(out) [RHEA:11436]
Other members. Genes: T1DER5, T1DMU6, T1DSX0, T1E9I0

Pathway: oxidative phosphorylation (energy metabolism) in Anopheles aquasalis.
